EMBL GEMs Brevibacterium linens SMQ 1335: Nucleotide Salvage Pathway
Organism: Brevibacterium linens SMQ 1335
99 reactions and 48 genes.
The model file names no subsystems; reactions are grouped by the subsystem or pathway that their identifiers have in BiGG, VMH, KEGG or MetaCyc, so a group may be only a fragment of its pathway.

- 2',3'-Cyclic UMP + H2O => 3'-UMP + H+ in the periplasm. 2',3'-cyclic-nucleotide phosphodiesterase (UMP) (periplasm) (EC 3.1.4.16), encoded by WP_069601327.1.
- 3'-UMP + H2O => Phosphate + Uridine in the periplasm. 3'-nucleotidase (UMP) (periplasm) (EC 3.1.3.6), encoded by WP_069601327.1.
- 2',3'-Cyclic CMP + H2O => 3'-cmp + H+ in the periplasm. 2',3'-cyclic-nucleotide phosphodiesterase (CMP) (periplasm) (EC 3.1.4.16), encoded by WP_069601327.1.
- 3'-cmp + H2O => Cytidine + Phosphate in the periplasm. 3'-nucleotidase (CMP) (periplasm) (EC 3.1.3.6), encoded by WP_069601327.1.
- 2',3'-Cyclic AMP + H2O => 3'-AMP + H+ in the periplasm. 2',3'-cyclic-nucleotide phosphodiesterase (AMP) (periplasm) (EC 3.1.4.16), encoded by WP_069601327.1.
- 3'-AMP + H2O => Adenosine + Phosphate in the periplasm. 3'-nucleotidase (AMP) (periplasm) (EC 3.1.3.6), encoded by WP_069601327.1.
- 2',3'-Cyclic GMP + H2O => 3'-GMP + H+ in the periplasm. 2',3'-cyclic-nucleotide phosphodiesterase (GMP) (periplasm) (EC 3.1.4.16), encoded by WP_069601327.1.
- 3'-GMP + H2O => Guanosine + Phosphate in the periplasm. 3'-nucleotidase (GMP) (periplasm) (EC 3.1.3.6), encoded by WP_069601327.1.
- AMP + ATP <=> 2 ADP in the cytosol. Adenylate kinase (EC 2.7.4.3), encoded by WP_009884967.1.
- AMP + GTP <=> ADP + GDP in the cytosol. Adentylate kinase (GTP) (EC 2.7.4.4), encoded by WP_009884967.1.
- 2 ATP + H+ => P1,P4-Bis(5'-adenosyl) tetraphosphate + Diphosphate in the cytosol. Ap4A synthetase (EC 2.7.7), encoded by WP_069599679.1.
- P1,P4-Bis(5'-adenosyl) tetraphosphate + H2O => 2 ADP + 2 H+ in the cytosol. Ap4A hydrolase (EC 3.6.1.41), encoded by WP_009882611.1.
- ATP + H+ + H2O => ITP + Ammonium in the cytosol. ATP amine hydrolysis (spontaneous) (EC 3.5.4.18), spontaneous (no gene).
- AMP + ITP <=> ADP + IDP in the cytosol. Adentylate kinase (ITP), encoded by WP_009884967.1.
- H2O + ITP => H+ + IDP + Phosphate in the cytosol. Nucleoside-triphosphatase (ITP) (EC 3.6.1.5), encoded by WP_069600018.1.
- H2O + ITP => H+ + IMP + Diphosphate in the cytosol. Nucleoside triphosphate pyrophosphorylase (itp) (EC 3.6.1.8), encoded by WP_009884002.1 or WP_069599800.1.
- H2O + IMP => Inosine + Phosphate in the cytosol. 5'-nucleotidase (IMP) (EC 3.1.3.5), encoded by WP_069600689.1.
- H2O + Inosine => Hypoxanthine + D-Ribose in the cytosol. Inosine hydrolase (EC 3.2.2.8), encoded by WP_069599945.1.
- H2O + Hypoxanthine + NAD+ => H+ + NADH + Xanthine in the cytosol. Hypoxanthine dehydrogenase (EC 1.17.1.4), encoded by WP_069599584.1 and WP_069599585.1.
- Phosphate + Xanthosine <=> Alpha-D-Ribose 1-phosphate + Xanthine in the cytosol. Purine-nucleoside phosphorylase (Xanthosine) (EC 2.4.2.1), encoded by WP_069600655.1.
- Adenosine + Phosphate <=> Adenine + Alpha-D-Ribose 1-phosphate in the cytosol. Purine-nucleoside phosphorylase (Adenosine) (EC 2.4.2.1), encoded by WP_069600655.1.
- Adenine + H+ + H2O => Hypoxanthine + Ammonium in the cytosol. Adenine deaminase (EC 3.5.4.2), encoded by WP_069599836.1 or WP_069600860.1.
- Hypoxanthine + 5-Phospho-alpha-D-ribose 1-diphosphate => IMP + Diphosphate in the cytosol. Hypoxanthine phosphoribosyltransferase (Hypoxanthine) (EC 2.4.2.8), encoded by WP_009883401.1 or WP_009885022.1.
- Inosine + Phosphate <=> Hypoxanthine + Alpha-D-Ribose 1-phosphate in the cytosol. Purine-nucleoside phosphorylase (Inosine) (EC 2.4.2.15), encoded by WP_069600655.1.
- Deoxyinosine + Phosphate <=> 2-Deoxy-D-ribose 1-phosphate + Hypoxanthine in the cytosol. Purine-nucleoside phosphorylase (Deoxyinosine) (EC 2.4.2.4), encoded by WP_069600655.1.
- Deoxyadenosine + Phosphate <=> 2-Deoxy-D-ribose 1-phosphate + Adenine in the cytosol. Purine-nucleoside phosphorylase (Deoxyadenosine) (EC 2.4.2.1), encoded by WP_069600655.1.
- Deoxyguanosine + Phosphate <=> 2-Deoxy-D-ribose 1-phosphate + Guanine in the cytosol. Purine-nucleoside phosphorylase (Deoxyguanosine) (EC 2.4.2.4), encoded by WP_069600655.1.
- Phosphate + Thymidine <=> 2-Deoxy-D-ribose 1-phosphate + Thymine in the cytosol. Thymidine phosphorylase (EC 2.4.2.4), encoded by WP_069600660.1.
- Guanine + H+ + H2O => Ammonium + Xanthine in the cytosol. Guanine deaminase (EC 3.5.4.3), encoded by WP_069599587.1.
- H2O + NAD+ + Xanthine => H+ + NADH + Urate in the cytosol. Xanthine dehydrogenase (EC 1.17.1.4), encoded by WP_069601097.1 or (WP_069599584.1 and WP_069599585.1).
- 5-Phospho-alpha-D-ribose 1-diphosphate + Xanthine => Diphosphate + Xanthosine 5'-phosphate in the cytosol. Xanthine phosphoribosyltransferase (EC 2.4.2.8), encoded by WP_009885022.1.
- H2O + Xanthosine 5'-phosphate => Phosphate + Xanthosine in the cytosol. 5'-nucleotidase (XMP) (EC 3.1.3.5), encoded by WP_069600689.1 or WP_069601327.1.
- Guanine + 5-Phospho-alpha-D-ribose 1-diphosphate => GMP + Diphosphate in the cytosol. Guanine phosphoribosyltransferase (EC 2.4.2.8), encoded by WP_009883401.1 or WP_009885022.1.
- ATP + GMP <=> ADP + GDP in the cytosol. Guanylate kinase (GMP:ATP) (EC 2.7.4.8), encoded by WP_050773325.1.
- GMP + H2O => Guanosine + Phosphate in the cytosol. 5'-nucleotidase (GMP) (EC 3.1.3.5), encoded by WP_069600689.1 or WP_069601327.1.
- Guanosine + Phosphate <=> Guanine + Alpha-D-Ribose 1-phosphate in the cytosol. Purine-nucleoside phosphorylase (Guanosine) (EC 2.4.2.15), encoded by WP_069600655.1.
- Adenine + 5-Phospho-alpha-D-ribose 1-diphosphate => AMP + Diphosphate in the cytosol. Adenine phosphoribosyltransferase (EC 2.4.2.8), encoded by WP_069600493.1.
- Cytosine + H+ + H2O => Ammonium + Uracil in the cytosol. Cytosine deaminase (EC 3.5.4.1), encoded by WP_009883968.1 or WP_069601291.1.
- 5-Phospho-alpha-D-ribose 1-diphosphate + Uracil => Diphosphate + UMP in the cytosol. Uracil phosphoribosyltransferase (EC 2.4.2.9), encoded by WP_009881427.1 or WP_069599581.1.
- H2O + UMP => Phosphate + Uridine in the cytosol. 5'-nucleotidase (UMP) (EC 3.1.3.5), encoded by WP_069600689.1 or WP_069601327.1.
- ATP + Uridine => ADP + H+ + UMP in the cytosol. Uridine kinase  ATPUridine (EC 2.7.1.48), encoded by WP_083248658.1.
- ATP + UMP <=> ADP + UDP in the cytosol. UMP kinase (EC 2.7.4.4), encoded by WP_009883092.1 or WP_009885084.1 or WP_069600700.1.
- GTP + Uridine => GDP + H+ + UMP in the cytosol. Uridine kinase (GTP:Uridine) (EC 2.7.1.48), encoded by WP_083248658.1.
- ATP + CMP <=> ADP + CDP in the cytosol. Cytidylate kinase (CMP) (EC 2.7.4.25), encoded by WP_009883092.1 or WP_069600700.1.
- ATP + CDP <=> ADP + CTP in the cytosol. Nucleoside-diphosphate kinase (ATP:CDP) (EC 2.7.4.6), encoded by WP_009884161.1.
- CTP + H2O => CDP + H+ + Phosphate in the cytosol. Nucleoside-triphosphatase (CTP) (EC 3.6.1.5), encoded by WP_069600018.1.
- CDP + Reduced thioredoxin => DCDP + H2O + Oxidized thioredoxin in the cytosol. Ribonucleoside-diphosphate reductase (CDP) (EC 1.17.4.1), encoded by WP_069600176.1 or (WP_069600622.1 and WP_069600623.1) or (WP_069600623.1 and nrdF).
- ATP + DCMP <=> ADP + DCDP in the cytosol. Cytidylate kinase (dCMP) (EC 2.7.4.25), encoded by WP_009883092.1.
- ATP + DCDP <=> ADP + DCTP in the cytosol. Nucleoside-diphosphate kinase (ATP:dCDP) (EC 2.7.4.6), encoded by WP_009884161.1.
- DCTP + H+ + H2O => DUTP + Ammonium in the cytosol. DCTP deaminase (EC 3.5.4.13), encoded by WP_009882255.1.
- DUTP + H2O => DUMP + H+ + Diphosphate in the cytosol. DUTP diphosphatase (EC 3.6.1.23), encoded by WP_009884002.1 or WP_035279306.1.
- DUMP + H2O => Deoxyuridine + Phosphate in the cytosol. 5'-nucleotidase (dUMP) (EC 3.1.3.89), encoded by WP_069601327.1.
- ATP + Deoxyuridine => ADP + DUMP + H+ in the cytosol. Deoxyuridine kinase (ATP:Deoxyuridine) (EC 2.7.1.21), encoded by WP_009883755.1 or WP_009885010.1.
- DUMP + 5,10-Methylenetetrahydrofolate => 7,8-Dihydrofolate + DTMP in the cytosol. Thymidylate synthase (EC 2.1.1.45), encoded by WP_009882613.1 or WP_083248939.1.
- ATP + DTMP <=> ADP + DTDP in the cytosol. DTMP kinase (EC 2.7.4.9), encoded by WP_083248915.1.
- ATP + DTDP <=> ADP + DTTP in the cytosol. Nucleoside-diphosphate kinase (ATP:dTDP) (EC 2.7.4.6), encoded by WP_009884161.1.
- DTTP + H2O => DTMP + H+ + Diphosphate in the cytosol. Nucleoside triphosphate pyrophosphorylase (dttp) (EC 3.6.1.19), encoded by WP_009884002.1.
- DTMP + H2O => Phosphate + Thymidine in the cytosol. 5'-nucleotidase (dTMP) (EC 3.1.3.89), encoded by WP_069601327.1.
- ATP + Thymidine => ADP + DTMP + H+ in the cytosol. Thymidine kinase (ATP:thymidine) (EC 2.7.1.21), encoded by WP_009883755.1 or WP_009885010.1.
- ATP + DUMP <=> ADP + DUDP in the cytosol. Uridylate kinase (dUMP) (EC 2.7.4.9), encoded by WP_083248915.1.
- ATP + DUDP <=> ADP + DUTP in the cytosol. Nucleoside-diphosphate kinase (ATP:dUDP) (EC 2.7.4.6), encoded by WP_009884161.1.
- DCTP + H2O => DCMP + H+ + Diphosphate in the cytosol. Nucleoside triphosphate pyrophosphorylase (dctp) (EC 3.6.1.65), encoded by WP_009884002.1.
- DCMP + H2O => Deoxycytidine + Phosphate in the cytosol. 5'-nucleotidase (dCMP) (EC 3.1.3.89), encoded by WP_069601327.1.
- Deoxycytidine + H+ + H2O => Deoxyuridine + Ammonium in the cytosol. Deoxycytidine deaminase (EC 3.5.4.5), encoded by WP_009882708.1.
- CTP + H2O => CMP + H+ + Diphosphate in the cytosol. Nucleoside triphosphate pyrophosphorylase (ctp) (EC 3.6.1.8), encoded by WP_009884002.1.
- GTP + 2 H2O => GMP + 2 H+ + 2 Phosphate in the cytosol. GTP diphosphohydrolase (EC 3.6.1.5), encoded by WP_069600260.1.
- GTP + H+ + H2O => Ammonium + XTP in the cytosol. GTP amine hydrolysis (spontaneous), spontaneous (no gene).
- H2O + XTP => H+ + Diphosphate + Xanthosine 5'-phosphate in the cytosol. Nucleoside triphosphate pyrophosphorylase (xtp) (EC 3.6.1.66), encoded by WP_069599800.1.
- ATP + GDP <=> ADP + GTP in the cytosol. Nucleoside-diphosphate kinase (ATP:GDP) (EC 2.7.4.6), encoded by WP_009884161.1.
- ATP + UDP <=> ADP + UTP in the cytosol. Nucleoside-diphosphate kinase (ATP:UDP) (EC 2.7.4.6), encoded by WP_009884161.1.
- H2O + UTP => H+ + Diphosphate + UMP in the cytosol. Nucleoside triphosphate pyrophosphorylase (utp) (EC 3.6.1.8), encoded by WP_009884002.1.
- ATP + H+ + Nicotinate D-ribonucleotide <=> Deamino-NAD+ + Diphosphate in the cytosol. Nicotinate-nucleotide adenylyltransferase (EC 2.7.7.18), encoded by WP_035279184.1.
- H2O + UMP => Phosphate + Uridine in the periplasm. 5'-nucleotidase (UMP) (EC 3.1.3.5), encoded by WP_069600689.1.
- CMP + H2O => Cytidine + Phosphate in the cytosol. 5'-nucleotidase (CMP) (EC 3.1.3.91), encoded by WP_069600689.1 or WP_069601327.1.
- Cytidine + H+ + H2O => Ammonium + Uridine in the cytosol. Cytidine deaminase (EC 3.5.4.5), encoded by WP_009882708.1 or WP_083248792.1.
- ATP + Cytidine => ADP + CMP + H+ in the cytosol. ATP:cytidine 5'-phosphotransferase (EC 2.7.1.48), encoded by WP_083248658.1.
- Cytidine + GTP => CMP + GDP + H+ in the cytosol. Cytidine kinase (GTP) (EC 2.7.1.48), encoded by WP_083248658.1.
- AMP + H2O => Adenosine + Phosphate in the cytosol. 5'-nucleotidase (AMP) (EC 3.1.3.5), encoded by WP_069600689.1 or WP_069601327.1.
- Adenosine + H+ + H2O => Inosine + Ammonium in the cytosol. Adenosine deaminase (EC 3.5.4.4), encoded by WP_069601399.1.
- Adenosine + ATP => ADP + AMP + H+ in the cytosol. Adenosine kinase (EC 2.7.1.74), encoded by WP_009884967.1.
- GTP + H2O => GDP + H+ + Phosphate in the cytosol. Nucleoside-triphosphatase (GTP) (EC 3.6.5.6), encoded by WP_069600018.1.
- GTP + H2O => GMP + H+ + Diphosphate in the cytosol. Nucleoside triphosphate pyrophosphorylase (gtp) (EC 3.6.1.8), encoded by WP_009884002.1.
- ATP + H2O => AMP + H+ + Diphosphate in the cytosol. Nucleoside triphosphate pyrophosphorylase (atp) (EC 3.6.1.8), encoded by WP_009884002.1.
- GTP + H2O => Guanosine + Inorganic triphosphate in the cytosol. Nucleoside triphosphate tripolyhydrolase, encoded by WP_009881496.1.
- ADP + Reduced thioredoxin => DADP + H2O + Oxidized thioredoxin in the cytosol. Ribonucleoside-diphosphate reductase (ADP) (EC 1.17.4.1), encoded by WP_069600176.1.
- ATP + DAMP <=> ADP + DADP in the cytosol. Deoxyadenylate kinase (EC 2.7.4.3), encoded by WP_009884967.1 or WP_069601193.1.
- ATP + DADP <=> ADP + DATP in the cytosol. Nucleoside-diphosphate kinase (ATP:dADP) (EC 2.7.4.6), encoded by WP_009884161.1.
- DATP + H+ + H2O => DITP + Ammonium in the cytosol. DATP amine hydrolysis (spontaneous), spontaneous (no gene).
- DITP + H2O => DIMP + H+ + Diphosphate in the cytosol. Nucleoside triphosphate pyrophosphorylase (ditp) (EC 3.6.1.66), encoded by WP_009884002.1 or WP_069599800.1.
- DIMP + H2O => Deoxyinosine + Phosphate in the cytosol. 5'-nucleotidase (dIMP), no gene assigned.
- DATP + H2O => DAMP + H+ + Diphosphate in the cytosol. Nucleoside triphosphate pyrophosphorylase (datp) (EC 3.6.1.19), encoded by WP_009884002.1.
- DAMP + H2O => Deoxyadenosine + Phosphate in the cytosol. 5'-nucleotidase (dAMP) (EC 3.1.3.89), encoded by WP_069601327.1.
- GDP + Reduced thioredoxin => DGDP + H2O + Oxidized thioredoxin in the cytosol. Ribonucleoside-diphosphate reductase (GDP) (EC 1.17.4.1), encoded by WP_069600176.1 or (WP_069600622.1 and WP_069600623.1).
- ATP + DGMP <=> ADP + DGDP in the cytosol. Deoxyguanylate kinase (dGMP:ATP) (EC 2.7.4.8), encoded by WP_050773325.1.
- ATP + DGDP <=> ADP + DGTP in the cytosol. Nucleoside-diphosphate kinase (ATP:dGDP) (EC 2.7.4.6), encoded by WP_009884161.1.
- DGTP + H2O => DGMP + H+ + Diphosphate in the cytosol. Nucleoside triphosphate pyrophosphorylase (dgtp) (EC 3.6.1.19), encoded by WP_009884002.1.
- DGMP + H2O => Deoxyguanosine + Phosphate in the cytosol. 5'-nucleotidase (dGMP) (EC 3.1.3.89), encoded by WP_069601327.1.
- DGTP + H2O => Deoxyguanosine + Inorganic triphosphate in the cytosol. Nucleoside triphosphate tripolyhydrolase (EC 3.1.5.1), encoded by WP_009881496.1.
- Reduced thioredoxin + UDP => DUDP + H2O + Oxidized thioredoxin in the cytosol. Ribonucleoside-diphosphate reductase (UDP) (EC 1.17.4.1), encoded by WP_069600176.1.

Genes: WP_069601327.1, WP_069601399.1, WP_069599836.1, WP_069600860.1, WP_009884967.1, WP_069600493.1, WP_009882611.1, WP_069599679.1, WP_009883968.1, WP_069601291.1, WP_009882708.1, WP_083248792.1, WP_083248658.1, WP_009883092.1, WP_069600700.1, WP_069601193.1, WP_009882255.1, WP_050773325.1, WP_083248915.1, WP_009883755.1, WP_009885010.1, WP_009884002.1, WP_035279306.1, WP_069600260.1, WP_069599587.1, WP_009883401.1, WP_009885022.1, WP_069599584.1, WP_069599585.1, WP_069599945.1, WP_009884161.1, WP_035279184.1, WP_069600689.1, WP_069600018.1, WP_069599800.1, WP_009881496.1, WP_069600655.1, WP_069600176.1, WP_069600622.1, WP_069600623.1, nrdF, WP_069600660.1, WP_009882613.1, WP_083248939.1, WP_009885084.1, WP_009881427.1, WP_069599581.1, WP_069601097.1